Phosphatidylglycerol biosynthesis in Citrobacter koseri ATCC BAA-895

Class: Phospholipid metabolism. Proteins placed by automatic annotation (unreviewed entries).

Sub-pathway: phosphatidylglycerol from CDP-diacylglycerol
Step 1 of 2: CDP-diacylglycerol--glycerol-3-phosphate 1-phosphatidyltransferase (EC 2.7.8.5). Genes: pgsA (CKO_01033, A8AFB6)
  a CDP-1,2-diacyl-sn-glycerol + sn-glycerol 3-phosphate = a 1,2-diacyl-sn-glycero-3-phospho-(1'-sn-glycero-3'-phosphate) + CMP + H(+) [RHEA:12593]
Step 2 of 2: phosphatidylglycerophosphatase (EC 3.1.3.27). Genes: CKO_02743 (A8AK36)
  a 1,2-diacyl-sn-glycero-3-phospho-(1'-sn-glycero-3'-phosphate) + H2O = a 1,2-diacyl-sn-glycero-3-phospho-(1'-sn-glycerol) + phosphate [RHEA:33751]
